Urea degradation in Vibrio halioticoli NBRC 102217

Class: Nitrogen metabolism. Proteins placed by automatic annotation (unreviewed entries).

Sub-pathway: CO(2) and NH(3) from urea (urease route)
Step 1 of 1: urease (EC 3.5.1.5). Genes: ureA (VHA01S_012_00200, V5F1B6), ureC (VHA01S_012_00220, V5FGB4), ureB (VHA01S_012_00210, V5HHS8)
  urea + 2 H2O + H(+) = hydrogencarbonate + 2 NH4(+) [RHEA:20557]
